One subsystem of EMBL GEMs Carnobacterium jeotgali MS3, a genome-scale metabolic model of Carnobacterium jeotgali MS3: 3 reactions.
The model file names no subsystems; reactions are grouped by the subsystem or pathway that their identifiers have in BiGG, VMH, KEGG or MetaCyc, so a group may be only a fragment of its pathway.

- ATP + 9 CoA + 7 FAD + 8 H2O + 8 NAD+ + Octadecenoate (n-C18:1) → 9 Acetyl-CoA + AMP + 7 FADH2 + 8 H+ + 8 NADH + Diphosphate in the cytosol. FAO10, no gene assigned.
- ATP + 8 CoA + 6 FAD + 7 H2O + Hexadecenoate (n-C16:1) + 7 NAD+ → 8 Acetyl-CoA + AMP + 6 FADH2 + 7 H+ + 7 NADH + Diphosphate in the cytosol. FAO11, no gene assigned.
- H2O + Phosphatidyl 1D myo inositol → 1,2-Diacyl-sn-glycerol (dihexadecanoyl, n-C16:0) + H+ + 1D-myo-Inositol 1-phosphate in the cytosol. PLCD, no gene assigned.

Subsystem: Fatty Acid Metabolism